# Amino sugar and nucleotide sugar metabolism - Campylobacter molothri
KEGG pathway cmol00520
Organism: Campylobacter molothri (Prokaryotes > Bacteria > Campylobacterota > Campylobacter)
Genes are placed on KEGG's reference pathway by orthology. The organism may not use every step.
Only part of this genome's gene assignments is listed here.
Class: Metabolism > Glycan biosynthesis and metabolism

UDP-MurNAc biosynthesis, Fru-6P => UDP-MurNAc (module M00995, complete in this genome)
1) D-Fructose 6-phosphate => D-Glucosamine 6-phosphate. L-Glutamine + D-Fructose 6-phosphate <=> L-Glutamate + D-Glucosamine 6-phosphate (R00768, EC 2.6.1.16). Catalysed by glutamine---fructose-6-phosphate transaminase (isomerizing): glmS (CMOL_1058).
2) D-Glucosamine 6-phosphate <=> alpha-D-Glucosamine 1-phosphate. alpha-D-Glucosamine 1-phosphate <=> D-Glucosamine 6-phosphate (R02060, EC 5.4.2.10). Catalysed by phosphoglucosamine mutase: glmM (CMOL_0133).
3) alpha-D-Glucosamine 1-phosphate => N-Acetyl-alpha-D-glucosamine 1-phosphate. Acetyl-CoA + alpha-D-Glucosamine 1-phosphate <=> CoA + N-Acetyl-alpha-D-glucosamine 1-phosphate (R05332, EC 2.3.1.157). Catalysed by bifunctional UDP-N-acetylglucosamine pyrophosphorylase / glucosamine-1-phosphate N-acetyltransferase: glmU (CMOL_0613).
4) N-Acetyl-alpha-D-glucosamine 1-phosphate => UDP-N-acetyl-alpha-D-glucosamine. UTP + N-Acetyl-alpha-D-glucosamine 1-phosphate <=> Diphosphate + UDP-N-acetyl-alpha-D-glucosamine (R00416, EC 2.7.7.23). Catalysed by bifunctional UDP-N-acetylglucosamine pyrophosphorylase / glucosamine-1-phosphate N-acetyltransferase: glmU.
5) UDP-N-acetyl-alpha-D-glucosamine => UDP-N-acetyl-3-(1-carboxyvinyl)-D-glucosamine. Phosphoenolpyruvate + UDP-N-acetyl-alpha-D-glucosamine <=> UDP-N-acetyl-3-(1-carboxyvinyl)-D-glucosamine + Orthophosphate (R00660, EC 2.5.1.7). Catalysed by UDP-N-acetylglucosamine 1-carboxyvinyltransferase: murA (CMOL_0649).
6) UDP-N-acetyl-3-(1-carboxyvinyl)-D-glucosamine => UDP-N-acetylmuramate. UDP-N-acetylmuramate + NAD+ <=> UDP-N-acetyl-3-(1-carboxyvinyl)-D-glucosamine + NADH + H+ (R03191, EC 1.3.1.98). Catalysed by UDP-N-acetylmuramate dehydrogenase: murB (CMOL_1489). Alternatively: UDP-N-acetylmuramate + NADP+ <=> UDP-N-acetyl-3-(1-carboxyvinyl)-D-glucosamine + NADPH + H+ (R03192, EC 1.3.1.98). Catalysed by UDP-N-acetylmuramate dehydrogenase: murB.

UDP-Glc biosynthesis, Glc => UDP-Glc (module M00549, complete in this genome)
1) alpha-D-Glucose => alpha-D-Glucose 6-phosphate. ATP + alpha-D-Glucose <=> ADP + alpha-D-Glucose 6-phosphate (R01786, EC 2.7.1.2). Catalysed by glucokinase: glk (CMOL_0488).
2) alpha-D-Glucose 6-phosphate <=> D-Glucose 1-phosphate. D-Glucose 1-phosphate <=> alpha-D-Glucose 6-phosphate (R00959, EC 5.4.2.2). Catalysed by phosphomannomutase / phosphoglucomutase: CMOL_1091.
3) D-Glucose 1-phosphate <=> UDP-glucose. UTP + D-Glucose 1-phosphate <=> Diphosphate + UDP-glucose (R00289, EC 2.7.7.9). Catalysed by UTP--glucose-1-phosphate uridylyltransferase: galU (CMOL_1196).

UDP-Gal biosynthesis, Gal => UDP-Gal (module M00554, complete in this genome)
1) alpha-D-Galactose => alpha-D-Galactose 1-phosphate. ATP + alpha-D-Galactose <=> ADP + alpha-D-Galactose 1-phosphate (R01092, EC 2.7.1.6). Catalysed by galactokinase: galK (CMOL_0483).
2) alpha-D-Galactose 1-phosphate <=> UDP-alpha-D-galactose. UDP-glucose + alpha-D-Galactose 1-phosphate <=> D-Glucose 1-phosphate + UDP-alpha-D-galactose (R00955, EC 2.7.7.12). Catalysed by UDPglucose--hexose-1-phosphate uridylyltransferase: galT (CMOL_0482).

Further reactions
  D-Mannose 6-phosphate <=> D-Mannose 1-phosphate (R01818, EC 5.4.2.8). Catalysed by phosphomannomutase / phosphoglucomutase: CMOL_1091.
  UDP-glucose <=> UDP-alpha-D-galactose (R00291, EC 5.1.3.2). Catalysed by UDP-glucose 4-epimerase: gne (CMOL_0834).
  alpha-D-Glucose 6-phosphate <=> beta-D-Fructose 6-phosphate (R02740, EC 5.3.1.9). Catalysed by glucose-6-phosphate isomerase: pgiB (CMOL_0489), pgi (CMOL_1195).
  alpha-D-Glucose 6-phosphate <=> D-Fructose 6-phosphate (R13199, EC 5.3.1.9). Catalysed by glucose-6-phosphate isomerase: pgiB, pgi.
  D-Glucose 1-phosphate => dTDP-glucose. dTTP + D-Glucose 1-phosphate <=> Diphosphate + dTDP-glucose (R02328, EC 2.7.7.24). Catalysed by glucose-1-phosphate thymidylyltransferase: CMOL_0848.

Modules complete in this genome
  UDP-Glc biosynthesis, Glc => UDP-Glc (M00549)
  UDP-Gal biosynthesis, Gal => UDP-Gal (M00554)
  UDP-GlcNAc biosynthesis, prokaryotes, Fru-6P => UDP-GlcNAc (M00909)
  UDP-MurNAc biosynthesis, Fru-6P => UDP-MurNAc (M00995)
